MapMan bin: Lipid metabolism > glycerolipid metabolism > triacylglycerol biosynthesis > acyl-CoA:diacylglycerol acyltransferase activities
Species: Cucumis sativus
Database: MapMan bin assignment (MapMan store resource 536)
Identifier: 5.2.3.1
Parent bin: Lipid metabolism > glycerolipid metabolism > triacylglycerol biosynthesis
Child terms with annotated genes: Lipid metabolism > glycerolipid metabolism > triacylglycerol biosynthesis > acyl-CoA:diacylglycerol acyltransferase activities > acyl-CoA:diacylglycerol acyltransferase (DGAT1) (1); Lipid metabolism > glycerolipid metabolism > triacylglycerol biosynthesis > acyl-CoA:diacylglycerol acyltransferase activities > acyl-CoA:diacylglycerol acyltransferase (DGAT2) (2); Lipid metabolism > glycerolipid metabolism > triacylglycerol biosynthesis > acyl-CoA:diacylglycerol acyltransferase activities > cytosolic acyl-CoA:diacylglycerol acyltransferase (DGAT3) (1)

Lipid metabolism > glycerolipid metabolism > triacylglycerol biosynthesis > acyl-CoA:diacylglycerol acyltransferase activities > acyl-CoA:diacylglycerol acyltransferase (DGAT1) (1):
csav3_2g001380

Lipid metabolism > glycerolipid metabolism > triacylglycerol biosynthesis > acyl-CoA:diacylglycerol acyltransferase activities > acyl-CoA:diacylglycerol acyltransferase (DGAT2) (2):
csav3_ung149160, csav3_3g000090

Lipid metabolism > glycerolipid metabolism > triacylglycerol biosynthesis > acyl-CoA:diacylglycerol acyltransferase activities > cytosolic acyl-CoA:diacylglycerol acyltransferase (DGAT3) (1):
csav3_3g015560
